MapMan bin: Protein biosynthesis > translation initiation > mRNA loading > eIF-iso4F unwinding complex > component eIF-iso4E
Species: Davidia involucrata
Database: MapMan bin assignment (PLAZA 5.0)
Identifier: 17.4.2.4.1
Parent bin: Protein biosynthesis > translation initiation > mRNA loading > eIF-iso4F unwinding complex

Genes assigned to this bin (2):
- Dinv27098
- Dinv29812
